L-tryptophan biosynthesis in Saccharomycodes ludwigii

Class: Amino-acid biosynthesis. Proteins placed by automatic annotation (unreviewed entries).

Sub-pathway: L-tryptophan from chorismate
Step 4 of 5: indole-3-glycerol-phosphate synthase (EC 4.1.1.48); anthranilate synthase (EC 4.1.3.27). Genes: SCODWIG_01429 (A0A376B4Q3)
  1-(2-carboxyphenylamino)-1-deoxy-D-ribulose 5-phosphate + H(+) = (1S,2R)-1-C-(indol-3-yl)glycerol 3-phosphate + CO2 + H2O [RHEA:23476]
  chorismate + L-glutamine = anthranilate + pyruvate + L-glutamate + H(+) [RHEA:21732]
Step 5 of 5: tryptophan synthase (EC 4.2.1.20). Genes: SCODWIG_01787 (A0A376B5P9)
  (1S,2R)-1-C-(indol-3-yl)glycerol 3-phosphate + L-serine = D-glyceraldehyde 3-phosphate + L-tryptophan + H2O [RHEA:10532]

Not placed at a step:
Other members. Genes: SCODWIG_02949 (A0A376B922), SCODWIG_03402 (A0A376BAL0)
